Organism: Pontibacter korlensis X14-1T, genome GCF_000973725.1 (Bacteroidota); 21 of 21 orthologous groups of one pathway present.

- RpsA, Ribosomal protein S1 (COG0539): PKOR_RS17010 (WP_046312338.1, 630 aa)
- RpsB, Ribosomal protein S2 (COG0052): PKOR_RS08770 (WP_046310222.1, 255 aa)
- RpsC, Ribosomal protein S3 (COG0092): PKOR_RS08505 (WP_046310176.1, 249 aa)
- RpsD, Ribosomal protein S4 or related protein (COG0522): PKOR_RS08600 (WP_046310193.1, 201 aa)
- RpsE, Ribosomal protein S5 (COG0098): PKOR_RS08560 (WP_046310186.1, 172 aa)
- RpsF, Ribosomal protein S6 (COG0360): PKOR_RS10985 (WP_046310756.1, 122 aa)
- RpsG, Ribosomal protein S7 (COG0049): PKOR_RS08460 (WP_046310169.1, 155 aa)
- RpsH, Ribosomal protein S8 (COG0096): PKOR_RS08545 (WP_046310183.1, 132 aa)
- RpsI, Ribosomal protein S9 (COG0103): PKOR_RS08775 (WP_046310223.1, 128 aa)
- RpsJ, Ribosomal protein S10 (COG0051): PKOR_RS08470 (WP_007654312.1, 101 aa)
- RpsK, Ribosomal protein S11 (COG0100): PKOR_RS08595 (WP_046310192.1, 130 aa)
- RpsL, Ribosomal protein S12 (COG0048): PKOR_RS08455 (WP_046310168.1, 136 aa)
- RpsM, Ribosomal protein S13 (COG0099): PKOR_RS08590 (WP_046310191.1, 125 aa)
- RpsN, Ribosomal protein S14 (COG0199): PKOR_RS08540 (WP_046310182.1, 89 aa)
- RpsO, Ribosomal protein S15P/S13E (COG0184): PKOR_RS17335 (WP_046312397.1, 91 aa)
- RpsP, Ribosomal protein S16 (COG0228): PKOR_RS09740 (WP_046310420.1, 181 aa)
- RpsQ, Ribosomal protein S17 (COG0186): PKOR_RS08520 (WP_046310179.1, 84 aa)
- RpsR, Ribosomal protein S18 (COG0238): PKOR_RS10980 (WP_007652662.1, 83 aa)
- RpsS, Ribosomal protein S19 (COG0185): PKOR_RS08495 (WP_025609055.1, 92 aa)
- RpsT, Ribosomal protein S20 (COG0268): PKOR_RS10525 (WP_046310636.1, 85 aa)
- RpsU, Ribosomal protein S21 (COG0828): PKOR_RS08150 (WP_046310118.1, 64 aa)

Pathway or system: Ribosome 30S subunit.
